Pentose and glucuronate interconversion in Halolactibacillus alkaliphilus

Class: Carbohydrate metabolism. Proteins placed by automatic annotation (unreviewed entries).

Member: glucuronate isomerase (EC 5.3.1.12). Genes: uxaC (HAL01_15070, A0A511X285)
  D-glucuronate = D-fructuronate [RHEA:13049]
  aldehydo-D-galacturonate = keto-D-tagaturonate [RHEA:27702]
Member: mannonate dehydratase (EC 4.2.1.8). Genes: uxuA_1 (HAL01_07780, A0A511X039), uxuA_2 (HAL01_15060, A0A511X265)
  D-mannonate = 2-dehydro-3-deoxy-D-gluconate + H2O [RHEA:20097]
